Carbohydrate-active enzymes of one genome, by CAZy family (locus or protein name [GenBank protein]).
Glycoside Hydrolases (GH) in 36 proteins; GlycosylTransferases (GT) in 19 proteins; Polysaccharide Lyases (PL) in 2 proteins; Carbohydrate Esterases (CE) in 3 proteins; Carbohydrate-Binding Modules (CBM) in 11 proteins

GH1 (4): KVP03_05695 [UFR15674.1]; KVP03_06105 [UFR15746.1]; KVP03_04075 (LacG) [UFR17206.1]; KVP03_09450 [UFR16346.1]
GH2 (2): KVP03_09405 [UFR16338.1]; KVP03_05040 (UidA) [UFR17381.1]
GH3 (1): KVP03_05075 [UFR17388.1]
GH13 (3): KVP03_05430 [UFR15627.1]; KVP03_00530 [UFR17424.1]; KVP03_00285 [UFR16546.1]
GH13+CBM20 (1): KVP03_06200 [UFR15762.1]
GH16+CBM40+GH33 (1): KVP03_05355 [UFR15612.1]
GH18 (1): KVP03_03620 [UFR17119.1]
GH23 (1): KVP03_07275 [UFR15954.1]
GH25 (1): KVP03_08830 [UFR16232.1]
GH32 (1): KVP03_03610 [UFR17117.1]
GH35 (2): KVP03_05360 [UFR15613.1]; KVP03_08650 [UFR16200.1]
GH38 (1): KVP03_09470 [UFR16350.1]
GH73 (3): KVP03_06905 [UFR15888.1]; KVP03_06930 [UFR15893.1]; KVP03_03795 [UFR17152.1]
GH77 (1): KVP03_06240 (MalQ) [UFR15770.1]
GH84 (1): KVP03_09455 [UFR16347.1]
GH88 (1): KVP03_06005 [UFR15731.1]
GH92 (1): KVP03_09445 [UFR16345.1]
GH125 (1): KVP03_09465 [UFR16349.1]
GH170 (1): KVP03_06110 [UFR17480.1]
GHnc (3): KVP03_01270 [UFR16722.1]; KVP03_02535 [UFR16921.1]; KVP03_03655 [UFR17126.1]
GT2 (6): KVP03_05400 [UFR15621.1]; KVP03_08260 [UFR16131.1]; KVP03_08200 [UFR16120.1]; KVP03_02875 [UFR16980.1]; KVP03_08185 [UFR16117.1]; KVP03_08175 [UFR16115.1]
GT4 (4): KVP03_05435 [UFR15628.1]; KVP03_05440 [UFR15629.1]; KVP03_08205 [UFR16121.1]; KVP03_08155 [UFR16111.1]
GT5 (1): KVP03_08450 (GlgA) [UFR16166.1]
GT28 (1): KVP03_04625 [UFR17304.1]
GT35 (2): KVP03_06245 (GlgP) [UFR15771.1]; KVP03_08445 [UFR16165.1]
GT51 (3): KVP03_02080 (Pbp1B) [UFR16837.1]; KVP03_02670 (Pbp2A) [UFR16947.1]; KVP03_09780 (Pbp1A) [UFR16398.1]
GT119 (2): KVP03_08800 [UFR17522.1]; KVP03_08530 [UFR16180.1]
PLnc (1): KVP03_02490 [UFR16912.1]
CE4 (1): KVP03_04970 [UFR17367.1]
CE7 (1): KVP03_03175 [UFR17034.1]
CE9 (1): KVP03_04115 (NagA) [UFR17214.1]
CBM34+GH13 (1): KVP03_06195 [UFR15761.1]
CBM41+CBM41+CBM48+GH13 (1): KVP03_08295 [UFR16138.1]
CBM41+CBM48+GH13 (1): KVP03_08470 (PulA) [UFR16170.1]
CBM48+GH13 (1): KVP03_08465 (GlgB) [UFR16169.1]
CBM51+CBM32 (1): KVP03_02805 [UFR16969.1]
CBM70+PL8 (1): KVP03_06035 (HylB) (fragment) [UFR17475.1]

The entry described above is Streptococcus equi subsp. zooepidemicus SEZ_14-145.